Purine salvage in Mariniblastus fucicola FC18

Genome GCF_008087665.1 (Planctomycetota); 3 of 5 orthologous groups present.

- XapA, Purine nucleoside phosphorylase (COG0005; EC 2.4.2.1): MFFC18_RS18460 (WP_075082441.1, 274 aa), MFFC18_RS18465 (WP_075082440.1, 275 aa)
  (1) a purine D-ribonucleoside + phosphate = a purine nucleobase + alpha-D-ribose 1-phosphate. (2) a purine 2'-deoxy-D-ribonucleoside + phosphate = a purine nucleobase + 2-deoxy-alpha-D-ribose 1-phosphate
- Apt, Adenine/guanine phosphoribosyltransferases (COG0503; EC 2.4.2.7): MFFC18_RS03635 (WP_084417207.1, 176 aa)
  AMP + diphosphate = 5-phospho-alpha-D-ribose 1-diphosphate + adenine
- HptA, Hypoxanthine-guanine phosphoribosyltransferase (COG0634; EC 2.4.2.8): MFFC18_RS02055 (WP_075084806.1, 174 aa)
  IMP + diphosphate = hypoxanthine + 5-phospho-alpha-D-ribose 1-diphosphate
Not found in this genome: DeoD (COG0813), Hpt1 (COG2236)
